A KEGG organism pathway
Organism: Cercocebus atys (sooty mangabey) (Eukaryotes > Animals > Mammals > Primates)
The steps and any description are KEGG's general ones. This genome's genes are matched to them by orthology.

[Interactions and regulation (reference wiring, genes placed by orthology)]
105574085 [MHC1] group (105574085 [MHC1], 105574086 [MHC1], 105575032 [MHC1], 105575610 [MHC1], 105575630 [MHC1], 105576339 [MHC1], 105576630 [MHC1], 105576705 [MHC1], 105576706 [MHC1], 105576707 [MHC1], 105576907 [MHC1], 105579752 [MHC1], 105583409 [MHC1], 105600036 [MHC1], 105600082 [MHC1], 105600083 [MHC1], 105600886 [MHC1]) activates 105593887 [TRAV] group (105593887 [TRAV], 105584618 [TRBV], 105584628 [TRBV], 105589715 [TRBV]).
CD80/CD86 activates CD28.
FASLG activates FAS.
105574087 [MHC2] group (105574087 [MHC2], 105574103 [MHC2], 105575000 [MHC2], 105575001 [MHC2], 105575002 [MHC2], 105575005 [MHC2], 105575006 [MHC2], 105575013 [MHC2], 105575014 [MHC2], 105575015 [MHC2], 105575603 [MHC2], 105575604 [MHC2], 105575605 [MHC2], 105575607 [MHC2], 105576724 [MHC2], 105576725 [MHC2], 105576726 [MHC2], 105583891 [MHC2], 105585184 [MHC2], 105589122 [MHC2], 105590469 [MHC2], 105593589 [MHC2], 105600305 [MHC2], 105600307 [MHC2]) activates 105593887 [TRAV] group.
CD40LG activates CD40.
105574042 [IGH] group (105574042 [IGH], 105574050 [IGH], 105574052 [IGH], 105574060 [IGH], 105574071 [IGH], 105574077 [IGH], 105574081 [IGH], 105574082 [IGH], 105574084 [IGH], 105575920 [IGH], 105575923 [IGH], 105575925 [IGH], 105576625 [IGH], 105576626 [IGH], 105577130 [IGH], 105577139 [IGH], 105577141 [IGH], 105577142 [IGH], 105577143 [IGH], 105577144 [IGH], 105577151 [IGH], 105594283 [IGH]) binds 105574086 [MHC1] group (105574085 [MHC1], 105574086 [MHC1], 105575032 [MHC1], 105575610 [MHC1], 105575630 [MHC1], 105576339 [MHC1], 105576630 [MHC1], 105576705 [MHC1], 105576706 [MHC1], 105576707 [MHC1], 105576907 [MHC1], 105579752 [MHC1], 105583409 [MHC1], 105600036 [MHC1], 105600082 [MHC1], 105600083 [MHC1], 105600886 [MHC1], 105574087 [MHC2], 105574103 [MHC2], 105575000 [MHC2], 105575001 [MHC2], 105575002 [MHC2], 105575005 [MHC2], 105575006 [MHC2], 105575013 [MHC2], 105575014 [MHC2], 105575015 [MHC2], 105575603 [MHC2], 105575604 [MHC2], 105575605 [MHC2], 105575607 [MHC2], 105576724 [MHC2], 105576725 [MHC2], 105576726 [MHC2], 105583891 [MHC2], 105585184 [MHC2], 105589122 [MHC2], 105590469 [MHC2], 105593589 [MHC2], 105600305 [MHC2], 105600307 [MHC2]).

[Genes]
GZMB (105600215): granzyme B [K01353; EC 3.4.21.79]
TNF (105573465): tumor necrosis factor [K03156]
CD40 (105588507): tumor necrosis factor receptor superfamily member 5 isoform X1 [K03160]
CD40LG (105592681): CD40 ligand [K03161]
FASLG (105597557): tumor necrosis factor ligand superfamily member 6 [K04389]
FAS (105587157): tumor necrosis factor receptor superfamily member 6 [K04390]
IFNG (105600509): interferon gamma [K04687]
IL12A (105598171): interleukin-12 subunit alpha [K05406]
CD80 (105589728): T-lymphocyte activation antigen CD80 isoform X1 [K05412]
CD86 (105589768): T-lymphocyte activation antigen CD86 isoform X1 [K05413]
IL12B (105581574): interleukin-12 subunit beta [K05425]
IL5 (105599744): interleukin-5 isoform X1 [K05428]
IL2 (105595801): interleukin-2 [K05429]
IL4 (105599747): interleukin-4 [K05430]
IL10 (105576723): interleukin-10 [K05443]
CD28 (105580070): T-cell-specific surface glycoprotein CD28 isoform X1 [K06470]
105574085: MHC class I antigen [K06751]
105574086: MHC class I antigen [K06751]
105575032: MHC class I antigen [K06751]
105575610: MHC class I antigen [K06751]
105575630: MHC class I antigen [K06751]
105576339: MHC class I antigen [K06751]
105576630: MHC class I antigen [K06751]
105576705: MHC class I antigen [K06751]
105576706: MHC class I antigen [K06751]
105576707: MHC class I antigen [K06751]
105576907: MHC class I antigen [K06751]
105579752: MHC class I antigen [K06751]
105583409: MHC class I antigen [K06751]
105600036: MHC class I antigen [K06751]
105600082: MHC class I antigen [K06751]
105600083: MHC class I antigen [K06751]
105600886: MHC class I antigen [K06751]
105574087: MHC class II antigen [K06752]
105574103: MHC class II antigen [K06752]
105575000: MHC class II antigen [K06752]
105575001: MHC class II antigen [K06752]
105575002: MHC class II antigen [K06752]
105575005: MHC class II antigen [K06752]
105575006: MHC class II antigen [K06752]
105575013: MHC class II antigen [K06752]
105575014: MHC class II antigen [K06752]
105575015: MHC class II antigen [K06752]
105575603: MHC class II antigen [K06752]
105575604: MHC class II antigen [K06752]
105575605: MHC class II antigen [K06752]
105575607: MHC class II antigen [K06752]
105576724: MHC class II antigen [K06752]
105576725: MHC class II antigen [K06752]
105576726: MHC class II antigen [K06752]
105583891: MHC class II antigen [K06752]
105585184: MHC class II antigen [K06752]
105589122: MHC class II antigen [K06752]
105590469: MHC class II antigen [K06752]
105593589: MHC class II antigen [K06752]
105600305: MHC class II antigen [K06752]
105600307: MHC class II antigen [K06752]
105574042: immunoglobulin heavy chain [K06856]
105574050: immunoglobulin heavy chain [K06856]
105574052: immunoglobulin heavy chain [K06856]
105574060: immunoglobulin heavy chain [K06856]
105574071: immunoglobulin heavy chain [K06856]
105574077: immunoglobulin heavy chain [K06856]
105574081: immunoglobulin heavy chain [K06856]
105574082: immunoglobulin heavy chain [K06856]
105574084: immunoglobulin heavy chain [K06856]
105575920: immunoglobulin heavy chain [K06856]
105575923: immunoglobulin heavy chain [K06856]
105575925: immunoglobulin heavy chain [K06856]
105576625: immunoglobulin heavy chain [K06856]
105576626: immunoglobulin heavy chain [K06856]
105577130: immunoglobulin heavy chain [K06856]
105577139: immunoglobulin heavy chain [K06856]
105577141: immunoglobulin heavy chain [K06856]
105577142: immunoglobulin heavy chain [K06856]
105577143: immunoglobulin heavy chain [K06856]
105577144: immunoglobulin heavy chain [K06856]
105577151: immunoglobulin heavy chain [K06856]
105594283: immunoglobulin heavy chain [K06856]
PRF1 (105597281): perforin-1 isoform X1 [K07818]
105593887: T cell receptor alpha chain V region [K10784]
105584618: T-cell receptor beta chain V region [K10785]
105584628: T-cell receptor beta chain V region [K10785]
105589715: T-cell receptor beta chain V region [K10785]

Name of this pathway: Allograft rejection - Cercocebus atys (sooty mangabey)
KEGG pathway caty05330
Class: Human Diseases > Immune disease
